One subsystem of EMBL GEMs Methyloprofundus sedimenti WF1, a genome-scale metabolic model of Methyloprofundus sedimenti WF1: 3 reactions and 6 genes.
The model file names no subsystems; reactions are grouped by the subsystem or pathway that their identifiers have in BiGG, VMH, KEGG or MetaCyc, so a group may be only a fragment of its pathway.

- Glycolate + O2 -> Glyoxylate + Hydrogen peroxide in the cytosol. Glycolate oxidase (EC 1.1.3.15), encoded by WP_080522756.1 or (WP_080523473.1 and WP_080523474.1 and WP_080523475.1).
- Glyoxylate + H2O + NAD+ -> 2 H+ + NADH + Oxalate in the cytosol. Glyoxylate oxidase, encoded by WP_080522079.1.
- Glycine + H2O + O2 -> Glyoxylate + Hydrogen peroxide + Ammonium in the cytosol. Glycine oxidase (EC 1.4.3.19, 1.4.3.3), encoded by WP_080521127.1.

Subsystem: Glyoxylate and dicarboxylate metabolism